Pentose and glucuronate interconversions - Tenacibaculum todarodis
KEGG pathway ten00040
Organism: Tenacibaculum todarodis (Prokaryotes > Bacteria > Bacteroidota > Tenacibaculum)
Projected from a reference pathway through KEGG orthologs, so not all of it need apply to this organism.
Only part of this genome's gene assignments is listed here.
Class: Metabolism > Carbohydrate metabolism

[Reactions]
- UDP-glucose <=> UDP-glucuronate. UDP-glucose + H2O + 2 NAD+ <=> UDP-glucuronate + 2 NADH + 2 H+ (R00286, EC 1.1.1.22). Catalysed by UDPglucose 6-dehydrogenase: LPB136_06620.
- 2,5-Dioxopentanoate => 2-Oxoglutarate. 2,5-Dioxopentanoate + NADP+ + H2O <=> 2-Oxoglutarate + NADPH + H+ (R00264, EC 1.2.1.26). Catalysed by 2,5-dioxopentanoate dehydrogenase: LPB136_08470.
- D-Ribulose 5-phosphate <=> D-Xylulose 5-phosphate (R01529, EC 5.1.3.1). Catalysed by ribulose-phosphate 3-epimerase: LPB136_07665.
